Organism: Rhodamnia argentea. Proteins placed by automatic annotation (unreviewed entries).

Sub-pathway: (S)-malate from isocitrate
Step 1 of 2: isocitrate lyase (EC 4.1.3.1). Genes: LOC115750837 (A0A8B8QAW8)
  D-threo-isocitrate = glyoxylate + succinate [RHEA:13245]
Step 2 of 2: malate synthase (EC 2.3.3.9). Genes: LOC115749574 (A0A8B8Q5E5)
  glyoxylate + acetyl-CoA + H2O = (S)-malate + CoA + H(+) [RHEA:18181]

Pathway: glyoxylate cycle (carbohydrate metabolism) in Rhodamnia argentea.
